# Tyrosine metabolism - Colletotrichum destructivum
KEGG pathway cdet00350
Organism: Colletotrichum destructivum (Eukaryotes > Fungi > Ascomycetes > Sordariomycetes)
The steps and any description are KEGG's general ones. This genome's genes are matched to them by orthology.
Class: Metabolism > Amino acid metabolism

[Tyrosine degradation, tyrosine => homogentisate (module M00044, complete in this genome)]
Step 1: L-Tyrosine => 3-(4-Hydroxyphenyl)pyruvate. L-Tyrosine + 2-Oxoglutarate <=> 3-(4-Hydroxyphenyl)pyruvate + L-Glutamate (R00734, EC 2.6.1.1, 2.6.1.5, 2.6.1.57, 2.6.1.9). Catalysed by histidinol-phosphate aminotransferase: CDEST_08535 (87945038); aromatic amino acid aminotransferase I / 2-aminoadipate transaminase: CDEST_02695 (87939198); aspartate aminotransferase, cytoplasmic: CDEST_03574 (87940077), CDEST_05479 (87941982); aspartate aminotransferase, mitochondrial: CDEST_08633 (87945136). Alternatively: L-Tyrosine + H2O + Oxygen <=> 3-(4-Hydroxyphenyl)pyruvate + Ammonia + Hydrogen peroxide (R00729, EC 1.4.3.2). Catalysed by L-amino-acid oxidase: CDEST_09229 (87945732).
Step 2: 3-(4-Hydroxyphenyl)pyruvate => Homogentisate. 3-(4-Hydroxyphenyl)pyruvate + Oxygen <=> Homogentisate + CO2 (R02521, EC 1.13.11.27). Catalysed by 4-hydroxyphenylpyruvate dioxygenase: CDEST_06540 (87943043).
Step 3: Homogentisate => 4-Maleylacetoacetate. Homogentisate + Oxygen <=> 4-Maleylacetoacetate (R02519, EC 1.13.11.5). Catalysed by homogentisate 1,2-dioxygenase: CDEST_02506 (87939009), CDEST_05282 (87941785), CDEST_10710 (87947210), CDEST_11320 (87947820).
Step 4: 4-Maleylacetoacetate <=> 4-Fumarylacetoacetate (R03181, EC 5.2.1.2). Catalysed by maleylacetoacetate isomerase: CDEST_03848 (87940351).
Step 5: 4-Fumarylacetoacetate => Acetoacetate + Fumarate. Acetoacetate + Fumarate <=> 4-Fumarylacetoacetate + H2O (R01364, EC 3.7.1.2). Catalysed by fumarylacetoacetase: CDEST_03847 (87940350), CDEST_05018 (87941521), CDEST_10709 (87947209), CDEST_15229 (87951729).

[Catecholamine biosynthesis, tyrosine => dopamine => noradrenaline => adrenaline (module M00042, partly present)]
Step 1: L-Tyrosine => 3,4-Dihydroxy-L-phenylalanine. L-Tyrosine + Oxygen <=> 3,4-Dihydroxy-L-phenylalanine + H2O (R00731, EC 1.14.18.1). Catalysed by tyrosinase: CDEST_00015 (87936518), CDEST_01522 (87938025), CDEST_01739 (87938242), CDEST_03101 (87939604), CDEST_03107 (87939610), CDEST_03333 (87939836), CDEST_05718 (87942221), CDEST_07402 (87943905), CDEST_07693 (87944196), CDEST_07976 (87944479), CDEST_08018 (87944521), CDEST_08312 (87944815), CDEST_10707 (87947207), CDEST_10848 (87947348), CDEST_11166 (87947666), CDEST_12020 (87948520), CDEST_12074 (87948574), CDEST_13034 (87949534), CDEST_13303 (87949803), CDEST_14767 (87951267).
Step 2: 3,4-Dihydroxy-L-phenylalanine => Dopamine. 3,4-Dihydroxy-L-phenylalanine <=> Dopamine + CO2 (R02080, EC 4.1.1.28). Catalysed by aromatic-L-amino-acid/L-tryptophan decarboxylase: CDEST_05379 (87941882).
Step 3: Dopamine => L-Noradrenaline. Reaction R02535. No gene is listed for this step.
Step 4: L-Noradrenaline => L-Adrenaline. Reaction R02533. No gene is listed for this step.

[Further reactions]
  3,4-Dihydroxyphenylacetate => Homovanillate. S-Adenosyl-L-methionine + 3,4-Dihydroxyphenylacetate <=> S-Adenosyl-L-homocysteine + Homovanillate (R03304, EC 2.1.1.6). Catalysed by catechol O-methyltransferase: CDEST_05333 (87941836).
  5,6-Dihydroxyindole => Indole-5,6-quinone. 2 5,6-Dihydroxyindole + Oxygen <=> 2 Indole-5,6-quinone + 2 H2O (R04884, EC 1.14.18.1). Catalysed by tyrosinase: CDEST_00015, CDEST_01522, CDEST_01739, CDEST_03101, CDEST_03107, CDEST_03333, CDEST_05718, CDEST_07402, CDEST_07693, CDEST_07976, CDEST_08018, CDEST_08312, CDEST_10707, CDEST_10848, CDEST_11166, CDEST_12020, CDEST_12074, CDEST_13034, CDEST_13303, CDEST_14767.
  L-Tyrosine => Tyramine. L-Tyrosine <=> Tyramine + CO2 (R00736, EC 4.1.1.28). Catalysed by aromatic-L-amino-acid/L-tryptophan decarboxylase: CDEST_05379.
  Tyramine => 4-Hydroxyphenylacetaldehyde. Tyramine + H2O + Oxygen <=> 4-Hydroxyphenylacetaldehyde + Ammonia + Hydrogen peroxide (R02382, EC 1.4.3.21, 1.4.3.4). Catalysed by monoamine oxidase: CDEST_06072 (87942575), CDEST_06166 (87942669), CDEST_09766 (87946268), CDEST_13080 (87949580); primary-amine oxidase: CDEST_00066 (87936569), CDEST_02525 (87939028), CDEST_05576 (87942079), CDEST_07755 (87944258), CDEST_08737 (87945240), CDEST_11597 (87948097), CDEST_13477 (87949977).
  2,5-Dihydroxybenzoate => Maleylpyruvate. 2,5-Dihydroxybenzoate + Oxygen <=> Maleylpyruvate (R02656, EC 1.13.11.4). Catalysed by gentisate 1,2-dioxygenase: CDEST_01619 (87938122), CDEST_11766 (87948266).
  3-Fumarylpyruvate => Pyruvate + Fumarate. 3-Fumarylpyruvate + H2O <=> Fumarate + Pyruvate (R01085, EC 3.7.1.5). Catalysed by acylpyruvate hydrolase: CDEST_02975 (87939478).
  L-Tyrosine => Dopaquinone. 3,4-Dihydroxy-L-phenylalanine + L-Tyrosine + Oxygen <=> Dopaquinone + 3,4-Dihydroxy-L-phenylalanine + H2O (R02078, EC 1.14.18.1). Catalysed by tyrosinase: CDEST_00015, CDEST_01522, CDEST_01739, CDEST_03101, CDEST_03107, CDEST_03333, CDEST_05718, CDEST_07402, CDEST_07693, CDEST_07976, CDEST_08018, CDEST_08312, CDEST_10707, CDEST_10848, CDEST_11166, CDEST_12020, CDEST_12074, CDEST_13034, CDEST_13303, CDEST_14767.
  2,4-Dihydroxyhept-2-enedioate => Succinate semialdehyde. Succinate semialdehyde + Pyruvate <=> 2,4-Dihydroxyhept-2-enedioate (R01647, EC 4.1.2.52). Catalysed by 4-hydroxy-2-oxoheptanedioate aldolase: CDEST_02778 (87939281).
  Succinate semialdehyde => Succinate. Succinate semialdehyde + NAD+ + H2O <=> Succinate + NADH + H+ (R00713, EC 1.2.1.16). Catalysed by succinate-semialdehyde dehydrogenase / glutarate-semialdehyde dehydrogenase: CDEST_02324 (87938827), CDEST_02473 (87938976), CDEST_07437 (87943940), CDEST_12119 (87948619).
  Succinate semialdehyde => Succinate. Succinate semialdehyde + NADP+ + H2O <=> Succinate + NADPH + H+ (R00714, EC 1.2.1.16, 1.2.1.79). Catalysed by succinate-semialdehyde dehydrogenase / glutarate-semialdehyde dehydrogenase: CDEST_02324, CDEST_02473, CDEST_07437, CDEST_12119.
  Dopamine => 3,4-Dihydroxyphenylacetaldehyde. Dopamine + H2O + Oxygen <=> 3,4-Dihydroxyphenylacetaldehyde + Ammonia + Hydrogen peroxide (R04300, EC 1.4.3.21, 1.4.3.4). Catalysed by monoamine oxidase: CDEST_06072, CDEST_06166, CDEST_09766, CDEST_13080; primary-amine oxidase: CDEST_00066, CDEST_02525, CDEST_05576, CDEST_07755, CDEST_08737, CDEST_11597, CDEST_13477.
  Dopamine => 3-Methoxytyramine. S-Adenosyl-L-methionine + Dopamine <=> S-Adenosyl-L-homocysteine + 3-Methoxytyramine (R04301, EC 2.1.1.6). Catalysed by catechol O-methyltransferase: CDEST_05333.
  3-Methoxytyramine => 3-Methoxy-4-hydroxyphenylacetaldehyde. 3-Methoxytyramine + H2O + Oxygen <=> 3-Methoxy-4-hydroxyphenylacetaldehyde + Hydrogen peroxide + Ammonia (R04890, EC 1.4.3.4). Catalysed by monoamine oxidase: CDEST_06072, CDEST_06166, CDEST_09766, CDEST_13080.
  L-Noradrenaline => 3,4-Dihydroxymandelaldehyde. L-Noradrenaline + H2O + Oxygen <=> 3,4-Dihydroxymandelaldehyde + Ammonia + Hydrogen peroxide (R02532, EC 1.4.3.4). Catalysed by monoamine oxidase: CDEST_06072, CDEST_06166, CDEST_09766, CDEST_13080.
  3,4-Dihydroxymandelate <=> 3-Methoxy-4-hydroxymandelate. S-Adenosyl-L-methionine + 3,4-Dihydroxymandelate <=> S-Adenosyl-L-homocysteine + 3-Methoxy-4-hydroxymandelate (R04887, EC 2.1.1.6). Catalysed by catechol O-methyltransferase: CDEST_05333.
  L-Noradrenaline => L-Normetanephrine. S-Adenosyl-L-methionine + L-Noradrenaline <=> S-Adenosyl-L-homocysteine + L-Normetanephrine (R02534, EC 2.1.1.6). Catalysed by catechol O-methyltransferase: CDEST_05333.
  L-Normetanephrine => 3-Methoxy-4-hydroxyphenylglycolaldehyde. L-Normetanephrine + H2O + Oxygen <=> 3-Methoxy-4-hydroxyphenylglycolaldehyde + Ammonia + Hydrogen peroxide (R04893, EC 1.4.3.4). Catalysed by monoamine oxidase: CDEST_06072, CDEST_06166, CDEST_09766, CDEST_13080.
  L-Adrenaline => 3,4-Dihydroxymandelaldehyde. L-Adrenaline + H2O + Oxygen <=> 3,4-Dihydroxymandelaldehyde + Methylamine + Hydrogen peroxide (R02919, EC 1.4.3.4). Catalysed by monoamine oxidase: CDEST_06072, CDEST_06166, CDEST_09766, CDEST_13080.
  L-Adrenaline => L-Metanephrine. S-Adenosyl-L-methionine + L-Adrenaline <=> S-Adenosyl-L-homocysteine + L-Metanephrine (R02920, EC 2.1.1.6). Catalysed by catechol O-methyltransferase: CDEST_05333.
  L-Metanephrine => 3-Methoxy-4-hydroxyphenylglycolaldehyde. L-Metanephrine + H2O + Oxygen <=> 3-Methoxy-4-hydroxyphenylglycolaldehyde + Hydrogen peroxide + Methylamine (R04894, EC 1.4.3.4). Catalysed by monoamine oxidase: CDEST_06072, CDEST_06166, CDEST_09766, CDEST_13080.
  3,4-Dihydroxyphenylethyleneglycol <=> 3,4-Dihydroxymandelaldehyde. 3,4-Dihydroxyphenylethyleneglycol + NAD+ <=> 3,4-Dihydroxymandelaldehyde + NADH + H+ (R04880, EC 1.1.1.1). Catalysed by S-(hydroxymethyl)glutathione dehydrogenase / alcohol dehydrogenase: CDEST_13403 (87949903); alcohol dehydrogenase, propanol-preferring: CDEST_01741 (87938244), CDEST_05574 (87942077), CDEST_06144 (87942647), CDEST_06647 (87943150), CDEST_09692 (87946195), CDEST_11876 (87948376), CDEST_14533 (87951033).
  3,4-Dihydroxyphenylethyleneglycol => 3-Methoxy-4-hydroxyphenylethyleneglycol. S-Adenosyl-L-methionine + 3,4-Dihydroxyphenylethyleneglycol <=> S-Adenosyl-L-homocysteine + 3-Methoxy-4-hydroxyphenylethyleneglycol (R04881, EC 2.1.1.6). Catalysed by catechol O-methyltransferase: CDEST_05333.

[Modules complete in this genome]
  Tyrosine degradation, tyrosine => homogentisate (M00044)
